Acvr1b
Organism: Rattus norvegicus (translated from human by orthology)
Identifier: A0A8I6AKG7

Regulation collected from pathway and interaction resources:
Inhba (Inhibin beta A chain) activates Acvr1b [CellCall, CellTalkDB, DIP, DLRP, EMBRACE, Fantom5, Guide2Pharma, HINT, HPMR, HPRD, Ramilowski2015, SPIKE, STRING, Wang, connectomeDB2020, iTALK; PMID 81675688397373, 8167568, 7890768, 9605406, 22267736, 35005539, 8397373, 84, 16189514]
Acvr2b activates Acvr1b [BioGRID, HINT, HPRD, InnateDB, PhosphoPoint, SIGNOR, Wang, iPTMnet; PMID 8622651, 12364468, 33961781, 16446785, 18988627, 23180781, 23331499]
Acvr2a activates Acvr1b [DIP, HINT, InnateDB, PhosphoPoint, SIGNOR, Wang; PMID 8612709, 9032295, 12682303]
Cripto activates Acvr1b [BioGRID, CellTalkDB, Cellinker, EMBRACE, Fantom5, HINT, HPRD, Ramilowski2015, Reactome, SIGNOR, STRING, connectomeDB2020, iTALK; PMID 11909953, 28126904, 19874624]
Inhbb (Inhibin beta B chain) activates Acvr1b [CellCall, CellTalkDB, DLRP, EMBRACE, Fantom5, Guide2Pharma, HPRD, Ramilowski2015, STRING, Wang, connectomeDB2020, iTALK; PMID 11266516, 12032389, 15196700]
A6K3Z7 activates Acvr1b [CellCall, CellTalkDB, EMBRACE, Fantom5, HPMR, Ramilowski2015, Reactome, SIGNOR, STRING, Wang, connectomeDB2020, iTALK; PMID 11952836, 19874624]
Actr2 (Actin-related protein 2) activates Acvr1b [SignaLink3; PMID 16446785, 23331499]
Dact2 inhibits Acvr1b [SPIKE; PMID 17197390, 21718540]
A0A0U1RS23 activates Acvr1b [CellTalkDB, Guide2Pharma, Reactome; PMID 32196115]
A6JGI2 acts on Acvr1b [CellTalkDB, Reactome; PMID 32196115]
A6KKY0 acts on Acvr1b [Cellinker; PMID 31619522]
Acvr1 (Activin receptor type-1) acts on Acvr1b [PhosphoPoint, SPIKE; PMID 16189514]
Bmp3 acts on Acvr1b [Cellinker; PMID 27252362]
Cfc1 acts on Acvr1b [CellTalkDB, Reactome; PMID 32196115]
Gdf10 (Growth/differentiation factor 10) activates Acvr1b [CellTalkDB, EMBRACE, Fantom5, Guide2Pharma, STRING, iTALK; PMID 22155034]
Gdf11 (Growth/differentiation factor 11) activates Acvr1b [CellTalkDB, EMBRACE, Fantom5, HPMR, Ramilowski2015, STRING, Wang, connectomeDB2020, iTALK; PMID 12414726]
Inhbc (Inhibin beta C chain) activates Acvr1b [CellCall, CellTalkDB, DLRP, EMBRACE, Fantom5, HPRD, Ramilowski2015, Wang, iTALK; PMID 12651901]
Lefty2 acts on Acvr1b [CellTalkDB, Reactome; PMID 32196115]
Signalling regulators without a cited paper, each inhibits Acvr1b: Bambi [KEGG]
Signalling regulators without a cited paper, each activates Acvr1b: F1MAE8, Gdf3, Gdf9 [Guide2Pharma]; Inha [DLRP, EMBRACE, Guide2Pharma, iTALK]; Inhbe [EMBRACE, STRING, Wang, iTALK]; Tgfb1 [KEGG]
Foxp3 regulates transcription of Acvr1b [HTRIdb; PMID 20554955]
Binding partners, no direction known: Apela [KEGG]